Pathway: Fructose and mannose metabolism - Pectobacterium odoriferum
KEGG pathway pcv00051
Organism: Pectobacterium odoriferum (Prokaryotes > Bacteria > Enterobacteria > Pectobacterium)
Genes are placed on KEGG's reference pathway by orthology. The organism may not use every step.
Class: Metabolism > Carbohydrate metabolism

[Reactions]
* D-Fructose 6-phosphate <=> D-Mannose 6-phosphate. D-Mannose 6-phosphate <=> D-Fructose 6-phosphate (R00772, EC 5.3.1.8). Catalysed by mannose-6-phosphate isomerase: BCS7_10490.
* D-Fructose => D-Fructose 6-phosphate. ATP + D-Fructose <=> ADP + D-Fructose 6-phosphate (R00760, EC 2.7.1.4). Catalysed by fructokinase: BCS7_05265.
* D-Fructose 6-phosphate => D-Fructose 1,6-bisphosphate. ATP + D-Fructose 6-phosphate <=> ADP + D-Fructose 1,6-bisphosphate (R00756, EC 2.7.1.11). Catalysed by 6-phosphofructokinase 1: BCS7_10100, BCS7_20545.
* D-Fructose 1,6-bisphosphate => D-Fructose 6-phosphate. D-Fructose 1,6-bisphosphate + H2O <=> D-Fructose 6-phosphate + Orthophosphate (R00762, EC 3.1.3.11). Catalysed by fructose-1,6-bisphosphatase II: BCS7_20395; fructose-1,6-bisphosphatase I: BCS7_18530.
* D-Fructose 1,6-bisphosphate <=> D-Glyceraldehyde 3-phosphate. D-Fructose 1,6-bisphosphate <=> Glycerone phosphate + D-Glyceraldehyde 3-phosphate (R01068, EC 4.1.2.13). Catalysed by fructose-bisphosphate aldolase, class II: BCS7_18455.
* D-Glyceraldehyde 3-phosphate <=> Glycerone phosphate (R01015, EC 5.3.1.1). Catalysed by triosephosphate isomerase (TIM): BCS7_20415.
* D-Fructose 1-phosphate <=> Glycerone phosphate + D-Glyceraldehyde (R02568, EC 4.1.2.13). Catalysed by fructose-bisphosphate aldolase, class II: BCS7_18455.
* D-Fructose => D-Fructose 1-phosphate. Protein N(pi)-phospho-L-histidine + D-Fructose <=> Protein histidine + D-Fructose 1-phosphate (R03232, EC 2.7.1.202). Catalysed by fructose PTS system EIIBC or EIIC component: BCS7_08275.
* D-Mannose => D-Mannose 6-phosphate. Protein N(pi)-phospho-L-histidine + D-Mannose <=> Protein histidine + D-Mannose 6-phosphate (R02630, EC 2.7.1.191). Catalysed by mannose PTS system EIIAB component: BCS7_09950; mannose PTS system EIIC component: BCS7_09945; mannose PTS system EIID component: BCS7_09940.
* 2-(alpha-D-Mannosyl)-3-phosphoglycerate => 2-O-(alpha-D-Mannosyl)-D-glycerate. 2-(alpha-D-Mannosyl)-3-phosphoglycerate + H2O <=> 2-O-(alpha-D-Mannosyl)-D-glycerate + Orthophosphate (R05790, EC 3.1.3.70). Catalysed by mannosyl-3-phosphoglycerate phosphatase: BCS7_10560.
* L-Rhamnose <=> L-Rhamnulose (R02437, EC 5.3.1.14). Catalysed by L-rhamnose isomerase: BCS7_02260.
* L-Rhamnulose => L-Rhamnulose 1-phosphate. ATP + L-Rhamnulose <=> ADP + L-Rhamnulose 1-phosphate (R03014, EC 2.7.1.5). Catalysed by rhamnulokinase: BCS7_02265.
* L-Rhamnulose 1-phosphate => (S)-Lactaldehyde + Glycerone phosphate. L-Rhamnulose 1-phosphate <=> Glycerone phosphate + (S)-Lactaldehyde (R02263, EC 4.1.2.19). Catalysed by rhamnulose-1-phosphate aldolase: BCS7_02255.
* alpha-D-Glucose <=> D-Fructose (R00878, EC 5.3.1.5). Catalysed by xylose isomerase: BCS7_00285.
* D-Sorbitol => Sorbitol 6-phosphate. Protein N(pi)-phospho-L-histidine + D-Sorbitol <=> Protein histidine + Sorbitol 6-phosphate (R05820, EC 2.7.1.198). Catalysed by glucitol/sorbitol PTS system EIIA component: BCS7_10615; glucitol/sorbitol PTS system EIIB component: srlE (BCS7_10620); glucitol/sorbitol PTS system EIIC component: srlA (BCS7_10625).
* Sorbitol 6-phosphate <=> D-Fructose 6-phosphate. Sorbitol 6-phosphate + NAD+ <=> D-Fructose 6-phosphate + NADH + H+ (R07133, EC 1.1.1.140). Catalysed by sorbitol-6-phosphate 2-dehydrogenase: BCS7_10610.
* D-Allose 6-phosphate <=> D-Allulose 6-phosphate (R09030, EC 5.3.1.6). Catalysed by ribose 5-phosphate isomerase B: BCS7_03805.
* D-Mannitol 1-phosphate <=> D-Fructose 6-phosphate. D-Mannitol 1-phosphate + NAD+ <=> D-Fructose 6-phosphate + NADH + H+ (R00758, EC 1.1.1.17). Catalysed by mannitol-1-phosphate 5-dehydrogenase: BCS7_00240.
* Mannitol <=> D-Fructose. Mannitol + NAD+ <=> D-Fructose + NADH + H+ (R00868, EC 1.1.1.11). Catalysed by D-arabinitol 4-dehydrogenase: BCS7_16415.
* D-Mannitol 1-phosphate <=> Mannitol. D-Mannitol 1-phosphate + H2O <=> Mannitol + Orthophosphate (R02167, EC 3.1.3.22). Catalysed by mannitol-1-/sugar-/sorbitol-6-phosphatase: BCS7_14180; mannitol-1-/sugar-/sorbitol-6-/2-deoxyglucose-6-phosphatase: BCS7_09885, BCS7_16430.
* Mannitol => D-Mannitol 1-phosphate. Protein N(pi)-phospho-L-histidine + Mannitol <=> Protein histidine + D-Mannitol 1-phosphate (R02704, EC 2.7.1.197). Catalysed by mannitol PTS system EIICBA or EIICB component: BCS7_00235.

[Compounds on the reference map, across all species]
D-Fructose 6-phosphate; D-Fructose; GDP-mannose; Glycerone phosphate; D-Glyceraldehyde 3-phosphate; D-Mannose; (S)-Lactate; L-Sorbose; alpha-D-Glucose; D-Mannose 6-phosphate; GDP-L-fucose; D-Fructose 1,6-bisphosphate; Mannitol; (S)-Lactaldehyde; Mannan; L-Rhamnose; D-Glyceraldehyde; D-Mannose 1-phosphate; D-Mannitol 1-phosphate; beta-D-Fructose 2,6-bisphosphate; D-Sorbitol; L-Rhamnulose; GDP-D-mannuronate; L-Fucose; D-Fructose 1-phosphate; Sorbitol 6-phosphate; L-Fuculose 1-phosphate; L-Rhamnulose 1-phosphate; GDP-4-dehydro-6-deoxy-D-mannose; Fructan; D-Allose; L-Fuconate; L-Fuculose; (Alginate)n; L-Rhamnonate; L-Rhamnofuranose; 1,4-beta-D-Mannan; Sorbose 1-phosphate; D-Allose 6-phosphate; GDP-6-deoxy-D-talose; L-Fucose 1-phosphate; L-Rhamnono-1,4-lactone; GDP-6-deoxy-D-mannose; beta-D-Fructose 2-phosphate; 2-Dehydro-3-deoxy-L-fuconate; 2-Dehydro-3-deoxy-L-rhamnonate; (beta-D-Mannuronate)n; Oligouronide with 4-deoxy-alpha-L-erythro-hex-4-enopyranuronosyl group; ADP-mannose; 2-(alpha-D-Mannosyl)-3-phosphoglycerate; 2-O-(alpha-D-Mannosyl)-D-glycerate; L-Fucono-1,5-lactone; D-Allulose 6-phosphate; 2,4-Diketo-3-deoxy-L-fuconate; beta-L-Fucopyranose

[Related pathways]
* Glycolysis / Gluconeogenesis; Galactose metabolism; Ascorbate and aldarate metabolism; Amino sugar and nucleotide sugar metabolism; Pyruvate metabolism
